Polyketide sugar unit biosynthesis - Chryseolinea soli
KEGG pathway chk00523
Organism: Chryseolinea soli (Prokaryotes > Bacteria > Bacteroidota > Chryseolinea)
Derived from the reference map by orthology, which does not show that the pathway is active here.
Class: Metabolism > Metabolism of terpenoids and polyketides

dTDP-L-Rha biosynthesis, Glc-1P => dTDP-L-Rha (module M00793, complete in this genome)
Step 1: D-Glucose 1-phosphate => dTDP-glucose. dTTP + D-Glucose 1-phosphate <=> Diphosphate + dTDP-glucose (R02328, EC 2.7.7.24). Catalysed by glucose-1-phosphate thymidylyltransferase: rfbA (D4L85_07980), D4L85_11740.
Step 2: dTDP-glucose => dTDP-4-oxo-6-deoxy-D-glucose. dTDP-glucose <=> dTDP-4-oxo-6-deoxy-D-glucose + H2O (R06513, EC 4.2.1.46). Catalysed by dTDP-glucose 4,6-dehydratase: rfbB (D4L85_07985), D4L85_07990.
Step 3: dTDP-4-oxo-6-deoxy-D-glucose <=> dTDP-4-dehydro-beta-L-rhamnose (R06514, EC 5.1.3.13). Catalysed by dTDP-4-dehydrorhamnose 3,5-epimerase: rfbC (D4L85_01010).
Step 4: dTDP-4-dehydro-beta-L-rhamnose => dTDP-L-rhamnose. dTDP-L-rhamnose + NADP+ <=> dTDP-4-dehydro-beta-L-rhamnose + NADPH + H+ (R02777, EC 1.1.1.133). Catalysed by dTDP-4-dehydrorhamnose reductase: D4L85_01940, rfbD (D4L85_11155).

Modules complete in this genome
- dTDP-L-Rha biosynthesis, Glc-1P => dTDP-L-Rha (M00793)
